Transport reactions in Haemonchus contortus (part 14 of 15)
Subsystem of Haecon_GEMv0.0 (haecon-GEM), a genome-scale metabolic model of Haemonchus contortus. It holds 3417 reactions and 175 genes.

3076. TAG-chylomicron pool transport (Cytosol to Lysosome)
   TAG-chylomicron pool [cytosol] <=> TAG-chylomicron pool [lysosome]

3077. 1,2-diacylglycerol-LD-PC pool transport(Cytosol to Golgi apparatus)
   1,2-diacylglycerol-LD-PC pool [cytosol] <=> 1,2-diacylglycerol-LD-PC pool [Golgi apparatus]

3078. 1,2-diacylglycerol-LD-PC pool transport(Cytosol to Nucleus)
   1,2-diacylglycerol-LD-PC pool [cytosol] <=> 1,2-diacylglycerol-LD-PC pool [nucleus]

3079. 1,2-diacylglycerol-LD-PC pool transport(Cytosol to Extracellular)
   1,2-diacylglycerol-LD-PC pool [cytosol] => 1,2-diacylglycerol-LD-PC pool [extracellular]

3080. 1,2-diacylglycerol-LD-PI pool transport(Cytosol to Extracellular)
   1,2-diacylglycerol-LD-PI pool [cytosol] <=> 1,2-diacylglycerol-LD-PI pool [nucleus]

3081. CDP-diacylglycerol-CL pool transport(Cytosol to Mitochondria)
   CDP-diacylglycerol-CL pool [cytosol] <=> CDP-diacylglycerol-CL pool [mitochondria]

3082. fatty acid-chylomicron pool transport(Cytosol to Extracellular)
   fatty acid-chylomicron pool [cytosol] => fatty acid-chylomicron pool [extracellular]

3083. fatty acid-VLDL pool transport(Cytosol to Extracellular)
   fatty acid-VLDL pool [cytosol] => fatty acid-VLDL pool [extracellular]

3084. phosphatidate-LD-PI pool transport(Cytosol to Mitochondria)
   phosphatidate-LD-PI pool [cytosol] <=> phosphatidate-LD-PI pool [mitochondria]

3085. phosphatidate-LD-PI pool transport(Cytosol to Endoplasmic reticulum)
   phosphatidate-LD-PI pool [cytosol] <=> phosphatidate-LD-PI pool [endoplasmic reticulum]

3086. phosphatidate-LD-PI pool transport (Cytosol to Golgi apparatus)
   phosphatidate-LD-PI pool [cytosol] <=> phosphatidate-LD-PI pool [Golgi apparatus]

3087. phosphatidate-LD-PS pool transport (Cytosol to Endoplasmic reticulum)
   phosphatidate-LD-PS pool [cytosol] <=> phosphatidate-LD-PS pool [endoplasmic reticulum]

3088. phosphatidate-LD-PS pool transport (Cytosol to Golgi apparatus)
   phosphatidate-LD-PS pool [cytosol] <=> phosphatidate-LD-PS pool [Golgi apparatus]

3089. protein transport (Cytosol to Endoplasmic reticulum)
   [protein] [cytosol] <=> [protein] [endoplasmic reticulum]

3090. N-formyl-L-glutamate transport (Cytosol to Extracellular)
   N-formyl-L-glutamate [cytosol] => N-formyl-L-glutamate [extracellular]

3091. MAR10073
   ATP [cytosol] + H2O [cytosol] + alpha-muricholic acid [cytosol] => ADP [cytosol] + H+ [cytosol] + Pi [cytosol] + alpha-muricholic acid [extracellular]
   Genes: V3C99_008832
   Evidence: PMID 2018466, 6861760

3092. MAR10075
   ATP [cytosol] + H2O [cytosol] + beta-muricholic acid [cytosol] => ADP [cytosol] + H+ [cytosol] + Pi [cytosol] + beta-muricholic acid [extracellular]
   Genes: V3C99_008832
   Evidence: PMID 2018466, 6861760

3093. MAR10079
   ATP [cytosol] + H2O [cytosol] + tauro-alpha-muricholic acid [cytosol] => ADP [cytosol] + H+ [cytosol] + Pi [cytosol] + tauro-alpha-muricholic acid [extracellular]
   Genes: V3C99_008832
   Evidence: PMID 17404808, 19498215

3094. MAR10100
   ATP [cytosol] + H2O [cytosol] + taurodehydrocholic acid [cytosol] => ADP [cytosol] + H+ [cytosol] + Pi [cytosol] + taurodehydrocholic acid [extracellular]
   Genes: V3C99_008832
   Evidence: PMID 17404808, 19498215

3095. MAR10101
   ATP [cytosol] + H2O [cytosol] + taurohyocholic acid [cytosol] => ADP [cytosol] + H+ [cytosol] + Pi [cytosol] + taurohyocholic acid [extracellular]
   Genes: V3C99_008832
   Evidence: PMID 17404808, 19498215

3096. MAR10102
   ATP [cytosol] + H2O [cytosol] + glycohyocholic acid [cytosol] => ADP [cytosol] + H+ [cytosol] + Pi [cytosol] + glycohyocholic acid [extracellular]
   Genes: V3C99_008832
   Evidence: PMID 17404808, 19498215

3097. MAR10104
   ATP [cytosol] + H2O [cytosol] + murideoxycholic acid [cytosol] => ADP [cytosol] + H+ [cytosol] + Pi [cytosol] + murideoxycholic acid [extracellular]
   Genes: V3C99_008832
   Evidence: PMID 17404808, 19498215

3098. MAR10109
   ATP [cytosol] + H2O [cytosol] + glycodehydrocholic acid [cytosol] => ADP [cytosol] + H+ [cytosol] + Pi [cytosol] + glycodehydrocholic acid [extracellular]
   Genes: V3C99_008832
   Evidence: PMID 17404808, 19498215

3099. MAR10115
   ATP [cytosol] + H2O [cytosol] + tauro-beta-muricholic acid [cytosol] => ADP [cytosol] + H+ [cytosol] + Pi [cytosol] + tauro-beta-muricholic acid [extracellular]
   Genes: V3C99_008832
   Evidence: PMID 17404808, 19498215

3100. MAR10117
   ATP [cytosol] + H2O [cytosol] + tauro-omega-muricholic acid [cytosol] => ADP [cytosol] + H+ [cytosol] + Pi [cytosol] + tauro-omega-muricholic acid [extracellular]
   Genes: V3C99_008832
   Evidence: PMID 17404808, 19498215

3101. MAR10126
   ATP [cytosol] + H2O [cytosol] + glycohyodeoxycholic acid [cytosol] => ADP [cytosol] + H+ [cytosol] + Pi [cytosol] + glycohyodeoxycholic acid [extracellular]
   Genes: V3C99_008832
   Evidence: PMID 17404808, 19498215

3102. MAR13084
   dAMP [cytosol] <=> dAMP [nucleus]

3103. MAR13086
   RNA [nucleus] => RNA [cytosol]
   Genes: V3C99_000121 and V3C99_002289 and V3C99_003155 and V3C99_004095 and V3C99_004110 and V3C99_005844 and V3C99_006563 and V3C99_008532 and V3C99_009242 and V3C99_010182 and V3C99_010619 and V3C99_011694 and V3C99_011766 and V3C99_012661 and V3C99_014290
   Evidence: PMID 25836925

3104. MAR20113
   [apocarboxylase] [cytosol] <=> [apocarboxylase] [mitochondria]

3105. MAR20165
   GTP [cytosol] <=> GTP [mitochondria]
   Genes: V3C99_012241
   Evidence: PMID 25320081

3106. Transport (ATP-Dependent) into Extracellular Space
   (2R)-pristanic acid [cytosol] + ATP [cytosol] + H2O [cytosol] => (2R)-pristanic acid [extracellular] + ADP [cytosol] + H+ [cytosol] + Pi [cytosol]
   Evidence: PMID 9831619, 5555776, 23104810

3107. MAR01850
   cholate [cytosol] <=> cholate [endoplasmic reticulum]
   Evidence: PMID 15975683

3108. MAR09580
   Ca2+ [cytosol] + 4 Li+ [extracellular] => Ca2+ [extracellular] + 4 Li+ [cytosol]
   Genes: V3C99_002919

3109. Na+/Ca2+-NH4+ Antiport
   Ca2+ [extracellular] + 4 Na+ [cytosol] + NH4+ [extracellular] <=> Ca2+ [cytosol] + 4 Na+ [extracellular] + NH4+ [cytosol]
   Genes: V3C99_014633
   Evidence: PMID 10484410, 10662833, 11294880, 12379639, 14770312, 9478004

3110. MAR07629, EC 3.6.3.8
   ATP [cytosol] + 2 Ca2+ [cytosol] + H2O [cytosol] => ADP [cytosol] + 2 Ca2+ [extracellular] + H+ [cytosol] + Pi [cytosol]
   Genes: V3C99_003031 or V3C99_004038 or V3C99_010060

3111. Transport of Homocarnosine
   Ca2+ [cytosol] + H+ [extracellular] + homocarnosine [cytosol] <=> Ca2+ [extracellular] + H+ [cytosol] + homocarnosine [extracellular]
   Evidence: PMID 24514908

3112. Calcium (Ca+2) Transport via Diffusion (Extracellular to Cytosol)
   Ca2+ [extracellular] <=> Ca2+ [cytosol]
   Evidence: PMID 21749716

3113. MAR07630
   Ca2+ [cytosol] + 3 Na+ [extracellular] => Ca2+ [extracellular] + 3 Na+ [cytosol]
   Genes: V3C99_013989

3114. MAR07631
   Ca2+ [cytosol] + K+ [cytosol] + 4 Na+ [extracellular] => Ca2+ [extracellular] + K+ [extracellular] + 4 Na+ [cytosol]
   Genes: V3C99_014633

3115. MAR07632
   Ca2+ [cytosol] + 4 Na+ [extracellular] + NH3 [cytosol] => Ca2+ [extracellular] + 4 Na+ [cytosol] + NH3 [extracellular]
   Genes: V3C99_014633

3116. Ca ATPase, EC 3.6.3.6
   ATP [cytosol] + Ca2+ [cytosol] + H2O [cytosol] => ADP [cytosol] + Ca2+ [extracellular] + H+ [extracellular] + Pi [cytosol]
   Genes: V3C99_010060
   Evidence: PMID 7876199, 8396145

3117. MAR00191
   tridecylic acid [extracellular] => tridecylic acid [cytosol]
   Genes: V3C99_008969 or V3C99_016952

3118. MAR00195
   myristic acid [extracellular] => myristic acid [cytosol]
   Genes: V3C99_008969 or V3C99_016952
   Evidence: PMID 12856180, 12883891, 11023036, 1554704, 18021224, 4553030, 793184, 8725559, 8781017, 12739169

3119. MAR00208
   physeteric acid [extracellular] => physeteric acid [cytosol]
   Genes: V3C99_008969 or V3C99_016952

3120. MAR00212
   pentadecylic acid [extracellular] => pentadecylic acid [cytosol]
   Genes: V3C99_008969 or V3C99_016952

3121. MAR00216
   palmitate [extracellular] => palmitate [cytosol]
   Genes: V3C99_008969 or V3C99_016952
   Evidence: PMID 12883891, 12856180, 11023036, 1554704, 18021224, 4553030, 793184, 8725559, 8781017, 12739169

3122. MAR00236
   margaric acid [extracellular] => margaric acid [cytosol]
   Genes: V3C99_008969 or V3C99_016952

3123. MAR00248
   stearate [extracellular] => stearate [cytosol]
   Genes: V3C99_008969 or V3C99_016952
   Evidence: PMID 12883891, 12856180, 11023036, 1554704, 18021224, 4553030, 793184, 8725559, 8781017, 12739169

3124. MAR00258
   cis-vaccenic acid [extracellular] => cis-vaccenic acid [cytosol]
   Genes: V3C99_008969 or V3C99_016952

3125. MAR00262
   oleate [extracellular] => oleate [cytosol]
   Genes: V3C99_008969 or V3C99_016952
   Evidence: PMID 12883891, 12856180, 11023036, 1554704, 18021224, 4553030, 793184, 8725559, 8781017, 12739169

3126. MAR00266
   elaidate [extracellular] => elaidate [cytosol]
   Genes: V3C99_008969 or V3C99_016952
   Evidence: PMID 12856180, 12883891, 11023036, 1554704, 18021224, 4553030, 793184, 8725559, 8781017, 12739169

3127. MAR00278
   nonadecylic acid [extracellular] => nonadecylic acid [cytosol]
   Genes: V3C99_008969 or V3C99_016952

3128. MAR00282
   eicosanoate [extracellular] => eicosanoate [cytosol]
   Genes: V3C99_008969 or V3C99_016952

3129. MAR00292
   cis-gondoic acid [extracellular] => cis-gondoic acid [cytosol]
   Genes: V3C99_008969 or V3C99_016952

3130. MAR00304
   mead acid [extracellular] => mead acid [cytosol]
   Genes: V3C99_008969 or V3C99_016952

3131. MAR00308
   heneicosanoic acid [extracellular] => heneicosanoic acid [cytosol]
   Genes: V3C99_008969 or V3C99_016952

3132. MAR00312
   behenic acid [extracellular] => behenic acid [cytosol]
   Genes: V3C99_008969 or V3C99_016952

3133. MAR00318
   cis-erucic acid [extracellular] => cis-erucic acid [cytosol]
   Genes: V3C99_008969 or V3C99_016952

3134. MAR00322
   cis-cetoleic acid [extracellular] => cis-cetoleic acid [cytosol]
   Genes: V3C99_008969 or V3C99_016952

3135. MAR00326
   tricosanoic acid [extracellular] => tricosanoic acid [cytosol]
   Genes: V3C99_008969 or V3C99_016952

3136. MAR00330
   lignocerate [extracellular] => lignocerate [cytosol]
   Genes: V3C99_008969 or V3C99_016952
   Evidence: PMID 12856180, 12883891, 11023036, 1554704, 18021224, 4553030, 793184, 8725559, 8781017, 12739169

3137. MAR00336
   nervonic acid [extracellular] => nervonic acid [cytosol]
   Genes: V3C99_008969 or V3C99_016952

3138. MAR00340
   cerotic acid [extracellular] => cerotic acid [cytosol]
   Genes: V3C99_008969 or V3C99_016952

3139. MAR00344
   ximenic acid [extracellular] => ximenic acid [cytosol]
   Genes: V3C99_008969 or V3C99_016952

3140. MAR00348
   linolenate [extracellular] => linolenate [cytosol]
   Genes: V3C99_008969 or V3C99_016952
   Evidence: PMID 12883891, 12856180, 11023036, 1554704, 18021224, 4553030, 793184, 8725559, 8781017, 12739169

3141. MAR00352
   stearidonic acid [extracellular] => stearidonic acid [cytosol]
   Genes: V3C99_008969 or V3C99_016952

3142. MAR00356
   omega-3-arachidonic acid [extracellular] => omega-3-arachidonic acid [cytosol]
   Genes: V3C99_008969 or V3C99_016952

3143. MAR00360
   EPA [extracellular] => EPA [cytosol]
   Genes: V3C99_008969 or V3C99_016952

3144. MAR00364
   DPA [extracellular] => DPA [cytosol]
   Genes: V3C99_008969 or V3C99_016952

3145. MAR00376
   DHA [extracellular] => DHA [cytosol]
   Genes: V3C99_008969 or V3C99_016952

3146. MAR00396
   linoleate [extracellular] => linoleate [cytosol]
   Genes: V3C99_008969 or V3C99_016952
   Evidence: PMID 12883891, 12856180, 11023036, 1554704, 18021224, 4553030, 793184, 8725559, 8781017, 12739169

3147. MAR00400
   gamma-linolenate [extracellular] => gamma-linolenate [cytosol]
   Genes: V3C99_008969 or V3C99_016952
   Evidence: PMID 12883891, 12856180, 11023036, 1554704, 18021224, 4553030, 793184, 8725559, 8781017, 12739169

3148. MAR00404
   dihomo-gamma-linolenate [extracellular] => dihomo-gamma-linolenate [cytosol]
   Genes: V3C99_008969 or V3C99_016952
   Evidence: PMID 12856180, 12883891, 11023036, 1554704, 18021224, 4553030, 793184, 8725559, 8781017, 12739169

3149. MAR00408
   arachidonate [extracellular] => arachidonate [cytosol]
   Genes: V3C99_008969 or V3C99_016952
   Evidence: PMID 12883891, 12856180, 11023036, 1554704, 18021224, 4553030, 793184, 8725559, 8781017, 12739169

3150. MAR00444
   glycerol [cytosol] <=> glycerol [extracellular]
   Genes: V3C99_015059
   Evidence: PMID 9124577

3151. Water And Glycerol Transport by Aqp
   glycerol [extracellular] + H2O [extracellular] <=> glycerol [cytosol] + H2O [cytosol]
   Genes: V3C99_015059

3152. MAR00446
   glycerol [cytosol] <=> glycerol [mitochondria]
   Evidence: PMID 9124577

3153. MAR00469
   ATP [cytosol] + H2O [cytosol] + PE-LD pool [cytosol] => ADP [cytosol] + H+ [cytosol] + PE-LD pool [extracellular] + Pi [cytosol]
   Evidence: PMID 12663868, 16622704, 17404808

3154. Phosphatidylethanolamine Flippase, EC 3.6.3.1
   ATP [cytosol] + H2O [cytosol] + PE-LD pool [extracellular] => ADP [cytosol] + H+ [cytosol] + PE-LD pool [cytosol] + Pi [cytosol]
   Genes: V3C99_001060 or V3C99_001680 or V3C99_006669
   Evidence: PMID 10198212, 10856717, 11353404

3155. MAR08528
   PE-LD pool [cytosol] <=> PE-LD pool [mitochondria]

3156. MAR08527
   PE-LD pool [cytosol] <=> PE-LD pool [Golgi apparatus]

3157. Phosphatidylethanolamine Flippase, EC 3.6.3.1
   ATP [cytosol] + H2O [cytosol] + PE-LD pool [cytosol] => ADP [cytosol] + H+ [cytosol] + PE-LD pool [mitochondria] + Pi [cytosol]
   Genes: V3C99_001060 or V3C99_001680
   Evidence: PMID 10198212, 10856717, 11353404

3158. Phosphatidylethanolamine Transport, EC 2.3.1.12
   PE-LD pool [extracellular] <=> PE-LD pool [cytosol]
   Evidence: PMID 11591435, 12814641, 15599942, 1679347, 7487879, 8188243

3159. MAR01910
   ATP [endoplasmic reticulum] + cholesterol [endoplasmic reticulum] + H2O [endoplasmic reticulum] => ADP [endoplasmic reticulum] + cholesterol [cytosol] + H+ [endoplasmic reticulum] + Pi [endoplasmic reticulum]
   Evidence: PMID 15209530

3160. MAR01911
   ATP [cytosol] + cholesterol [cytosol] + H2O [cytosol] => ADP [cytosol] + cholesterol [extracellular] + H+ [cytosol] + Pi [cytosol]
   Genes: V3C99_008229
   Evidence: PMID 12663868, 16622704, 17404808

3161. MAR01915
   cholesterol [cytosol] <=> cholesterol [mitochondria]

3162. Cholesterol Intracellular Transport
   cholesterol [endoplasmic reticulum] <=> cholesterol [mitochondria]
   Evidence: PMID 12370263, 12770731

3163. MAR01917
   cholesterol [cytosol] <=> cholesterol [lysosome]
   Genes: V3C99_013551

3164. MAR05045
   cholesterol [lysosome] <=> cholesterol [endoplasmic reticulum]

3165. MAR01530
   cholesterol [cytosol] <=> cholesterol [endoplasmic reticulum]

3166. MAR01916
   cholesterol [cytosol] <=> cholesterol [Golgi apparatus]
   Genes: V3C99_013551

3167. MAR04861
   inositol [cytosol] <=> inositol [extracellular]
   Genes: V3C99_009945
   Evidence: PMID 10785372, 1313850, 1992775, 3085711, 7822436, 8240303

3168. MAR09611
   H+ [extracellular] + inositol [extracellular] => H+ [cytosol] + inositol [cytosol]
   Genes: V3C99_009945

3169. MAR04860
   inositol [cytosol] => inositol [endoplasmic reticulum]
   Evidence: PMID 10785372, 1313850, 1992775, 3085711, 7822436, 8240303

3170. MAR04875
   orotate [cytosol] <=> orotate [extracellular]
   Evidence: PMID 7419607

3171. Orotate Transporter
   H+ [extracellular] + orotate [extracellular] => H+ [cytosol] + orotate [cytosol]
   Evidence: PMID 21749716

3172. MAR04958
   ribose [cytosol] <=> ribose [extracellular]
   Evidence: PMID 15234337

3173. Ribose Transport in via Proton Symporter
   H+ [extracellular] + ribose [extracellular] => H+ [cytosol] + ribose [cytosol]
   Evidence: PMID 15234337

3174. MAR04983
   Na+ [extracellular] + thymidine [extracellular] => Na+ [cytosol] + thymidine [cytosol]
   Genes: V3C99_013328
   Evidence: PMID 12856181, 10772724

3175. MAR05034
   thymidine [cytosol] <=> thymidine [extracellular]
   Genes: V3C99_006581
   Evidence: PMID 12838422, 12006583, 14747464, 16595656, 17187757, 17279066, 7479738

3176. MAR06356
   2 Na+ [extracellular] + thymidine [extracellular] => 2 Na+ [cytosol] + thymidine [cytosol]
   Genes: V3C99_013328
   Evidence: PMID 12856181

3177. MAR05033
   thymidine [cytosol] <=> thymidine [mitochondria]
   Genes: V3C99_006581
   Evidence: PMID 12838422, 12006583, 14747464, 16595656, 17187757, 17279066, 7479738

3178. MAR07726
   thymidine [cytosol] <=> thymidine [lysosome]
   Genes: V3C99_006581

3179. Thymidine Transport in via Proton Symport Reversible
   H+ [extracellular] + thymidine [extracellular] <=> H+ [cytosol] + thymidine [cytosol]
   Genes: V3C99_013328

3180. MAR05003
   cytidine [cytosol] <=> cytidine [extracellular]
   Genes: V3C99_006581
   Evidence: PMID 12838422, 12006583, 14747464, 16595656, 17187757, 17279066, 7479738

3181. MAR05038
   cytidine [extracellular] + Na+ [extracellular] => cytidine [cytosol] + Na+ [cytosol]
   Genes: V3C99_013328
   Evidence: PMID 12856181, 10772724

3182. MAR07723
   cytidine [cytosol] <=> cytidine [mitochondria]
   Genes: V3C99_006581

3183. MAR08447
   cytidine [cytosol] <=> cytidine [nucleus]

3184. MAR07722
   cytidine [cytosol] <=> cytidine [lysosome]
   Genes: V3C99_006581

3185. Cytidine Transport in via Proton Symport, Reversible
   cytidine [extracellular] + H+ [extracellular] <=> cytidine [cytosol] + H+ [cytosol]
   Genes: V3C99_013328

3186. MAR06361
   cytidine [extracellular] + 2 Na+ [extracellular] => cytidine [cytosol] + 2 Na+ [cytosol]
   Genes: V3C99_013328
   Evidence: PMID 12856181

3187. MAR05008
   deoxyuridine [cytosol] <=> deoxyuridine [extracellular]
   Genes: V3C99_006581
   Evidence: PMID 12838422, 12006583, 14747464, 16595656, 17187757, 17279066, 7479738

3188. MAR06352
   deoxyuridine [extracellular] + Na+ [extracellular] => deoxyuridine [cytosol] + Na+ [cytosol]
   Genes: V3C99_013328
   Evidence: PMID 12856181, 10772724

3189. MAR08868
   deoxyuridine [cytosol] <=> deoxyuridine [nucleus]

3190. MAR06362
   deoxyuridine [extracellular] + 2 Na+ [extracellular] => deoxyuridine [cytosol] + 2 Na+ [cytosol]
   Genes: V3C99_013328
   Evidence: PMID 12856181

3191. MAR05021
   ascorbate [extracellular] + Na+ [extracellular] => ascorbate [cytosol] + Na+ [cytosol]
   Genes: V3C99_009746
   Evidence: PMID 14977409

3192. MAR08618
   ascorbate [cytosol] <=> ascorbate [extracellular]

3193. MAR06275
   ascorbate [extracellular] + 2 Na+ [extracellular] => ascorbate [cytosol] + 2 Na+ [cytosol]
   Genes: V3C99_009746
   Evidence: PMID 12845532

3194. Transport of L-Ascorbate by Svct1 Or Svct2 Transporter
   ascorbate [extracellular] + ATP [cytosol] + H2O [cytosol] + 2 Na+ [extracellular] => ADP [cytosol] + ascorbate [cytosol] + H+ [cytosol] + 2 Na+ [cytosol] + Pi [cytosol]
   Genes: V3C99_009746
   Evidence: PMID 18094143, 11396616, 17222174
   Note: https://doi.org/10.1258/000456306775141713 chapter 19, page 395-398

3195. MAR05035
   uridine [cytosol] <=> uridine [extracellular]
   Genes: V3C99_006581
   Evidence: PMID 12838422, 12006583, 14747464, 16595656, 17187757, 17279066, 7479738

3196. MAR06351
   Na+ [extracellular] + uridine [extracellular] => Na+ [cytosol] + uridine [cytosol]
   Genes: V3C99_013328
   Evidence: PMID 12856181, 10772724

3197. MAR07719
   uridine [cytosol] <=> uridine [mitochondria]
   Genes: V3C99_006581

3198. MAR08862
   uridine [cytosol] <=> uridine [nucleus]

3199. MAR07718
   uridine [cytosol] <=> uridine [lysosome]
   Genes: V3C99_006581

3200. Uridine Transport in via Proton Symport Reversible
   H+ [extracellular] + uridine [extracellular] <=> H+ [cytosol] + uridine [cytosol]
   Genes: V3C99_013328

3201. MAR06358
   2 Na+ [extracellular] + uridine [extracellular] => 2 Na+ [cytosol] + uridine [cytosol]
   Genes: V3C99_013328
   Evidence: PMID 12856181

3202. MAR05039
   deoxyadenosine [extracellular] + Na+ [extracellular] => deoxyadenosine [cytosol] + Na+ [cytosol]
   Genes: V3C99_013328
   Evidence: PMID 12856181, 10772724

3203. MAR06367
   deoxyadenosine [cytosol] <=> deoxyadenosine [extracellular]
   Genes: V3C99_006581
   Evidence: PMID 12838422, 12006583, 14747464, 16595656, 17187757, 17279066, 7479738

3204. MAR06363
   deoxyadenosine [extracellular] + 2 Na+ [extracellular] => deoxyadenosine [cytosol] + 2 Na+ [cytosol]
   Genes: V3C99_013328
   Evidence: PMID 12856181

3205. MAR05040
   deoxycytidine [extracellular] + Na+ [extracellular] => deoxycytidine [cytosol] + Na+ [cytosol]
   Genes: V3C99_013328
   Evidence: PMID 12856181, 10772724

3206. MAR06368
   deoxycytidine [cytosol] <=> deoxycytidine [extracellular]
   Genes: V3C99_006581
   Evidence: PMID 12838422, 12006583, 14747464, 16595656, 17187757, 17279066, 7479738

3207. MAR06364
   deoxycytidine [extracellular] + 2 Na+ [extracellular] => deoxycytidine [cytosol] + 2 Na+ [cytosol]
   Genes: V3C99_013328
   Evidence: PMID 12856181

3208. MAR08475
   deoxycytidine [cytosol] <=> deoxycytidine [mitochondria]
   Genes: V3C99_006581
   Evidence: PMID 12838422, 12006583, 14747464, 16595656, 17187757, 17279066, 7479738

3209. MAR08476
   deoxycytidine [cytosol] <=> deoxycytidine [nucleus]
   Genes: V3C99_006581
   Evidence: PMID 12838422, 12006583, 14747464, 16595656, 17187757, 17279066, 7479738

3210. MAR05041
   deoxyguanosine [extracellular] + Na+ [extracellular] => deoxyguanosine [cytosol] + Na+ [cytosol]
   Genes: V3C99_013328
   Evidence: PMID 12856181, 10772724

3211. MAR06366
   deoxyguanosine [cytosol] <=> deoxyguanosine [extracellular]
   Genes: V3C99_006581
   Evidence: PMID 12838422, 12006583, 14747464, 16595656, 17187757, 17279066, 7479738

3212. MAR06359
   deoxyguanosine [extracellular] + 2 Na+ [extracellular] => deoxyguanosine [cytosol] + 2 Na+ [cytosol]
   Genes: V3C99_013328
   Evidence: PMID 12856181

3213. MAR04997
   deoxyguanosine [cytosol] => deoxyguanosine [mitochondria]
   Genes: V3C99_006581
   Evidence: PMID 12006583, 16595656, 17187757, 3566277

3214. MAR05439
   2 Na+ [extracellular] + sulfochenodeoxycholate [extracellular] => 2 Na+ [cytosol] + sulfochenodeoxycholate [cytosol]
   Genes: V3C99_000669
   Evidence: PMID 11076396, 11819755, 17404808, 6384004

3215. Transport of Bile Acid, Sulfochenodeoxycholate, Active Transport
   ATP [cytosol] + H2O [cytosol] + sulfochenodeoxycholate [cytosol] => ADP [cytosol] + H+ [cytosol] + Pi [cytosol] + sulfochenodeoxycholate [extracellular]
   Genes: V3C99_008832 or V3C99_017265
   Evidence: PMID 19498215

3216. MAR05989
   H+ [extracellular] + zinc [extracellular] => H+ [cytosol] + zinc [cytosol]
   Genes: V3C99_004581 or V3C99_007668
   Evidence: PMID 14530970

3217. MAR06370
   zinc [cytosol] => zinc [extracellular]
   Genes: V3C99_007007
   Evidence: PMID 12748859

3218. MAR09199
   zinc [cytosol] => zinc [Golgi apparatus]
   Genes: V3C99_001635

3219. MAR06059
   H+ [extracellular] + thiamin [extracellular] => H+ [cytosol] + thiamin [cytosol]
   Genes: V3C99_018879
   Evidence: PMID 14770311

3220. Thiamine Transport in via Proton Symport, Mitochondrial, EC 2.3.1.21
   thiamin [cytosol] + H+ [inner mitochondria] => H+ [mitochondria] + thiamin [mitochondria]
   Evidence: PMID 12014993

3221. Transport of Thiamine
   ATP [cytosol] + H2O [cytosol] + thiamin [cytosol] => ADP [cytosol] + H+ [cytosol] + Pi [cytosol] + thiamin [extracellular]
   Evidence: PMID 10964259, 8254515
   Note: https://doi.org/10.1258/000456306775141713 chapter 11, page 275

3222. Thiamine Transprot (Passive - Red Blood Cell)
   thiamin [extracellular] <=> thiamin [cytosol]
   Evidence: PMID 21749716

3223. Thiamine Transport in via Proton Antiport
   H+ [cytosol] + thiamin [extracellular] <=> H+ [extracellular] + thiamin [cytosol]
   Genes: V3C99_018879

3224. MAR06354
   deoxyinosine [extracellular] + Na+ [extracellular] => deoxyinosine [cytosol] + Na+ [cytosol]
   Genes: V3C99_013328
   Evidence: PMID 12856181, 10772724

3225. MAR06369
   deoxyinosine [cytosol] => deoxyinosine [extracellular]
   Genes: V3C99_006581
   Evidence: PMID 12838422, 12006583, 14747464, 16595656, 17187757, 17279066, 7479738

3226. MAR06365
   deoxyinosine [extracellular] + 2 Na+ [extracellular] => deoxyinosine [cytosol] + 2 Na+ [cytosol]
   Genes: V3C99_013328
   Evidence: PMID 12856181

3227. MAR06991
   nitrite [cytosol] <=> nitrite [extracellular]

3228. Nitrite Dioxide Transport, Assumed Diffusion
   H+ [extracellular] + nitrite [extracellular] <=> H+ [cytosol] + nitrite [cytosol]

3229. MAR07639
   D-aspartate [extracellular] + H+ [extracellular] + K+ [cytosol] + 3 Na+ [extracellular] => D-aspartate [cytosol] + H+ [cytosol] + K+ [extracellular] + 3 Na+ [cytosol]
   Genes: V3C99_011106

3230. MAR07640
   D-aspartate [cytosol] <=> D-aspartate [peroxisome]

3231. D-Aspartate Transport, Extracellular
   D-aspartate [cytosol] <=> D-aspartate [extracellular]
   Note: D-aspartate may exit by diffusion or require specific transporters.

3232. MAR07977
   20alpha-hydroxy-4-pregnen-3-one [cytosol] <=> 20alpha-hydroxy-4-pregnen-3-one [extracellular]

3233. Hydroxyprogesterone Transport, Active
   20alpha-hydroxy-4-pregnen-3-one [extracellular] + ATP [cytosol] + H2O [cytosol] + Na+ [extracellular] => 20alpha-hydroxy-4-pregnen-3-one [cytosol] + ADP [cytosol] + H+ [cytosol] + Na+ [cytosol] + Pi [cytosol]
   Evidence: PMID 14980004

3234. MAR08658
   ATP [cytosol] + cholate [cytosol] + H2O [cytosol] => ADP [cytosol] + cholate [extracellular] + H+ [cytosol] + Pi [cytosol]
   Genes: V3C99_008832

3235. MAR08660
   cholate [extracellular] + 2 Na+ [extracellular] => cholate [cytosol] + 2 Na+ [cytosol]
   Genes: V3C99_000669

3236. MAR08922
   2 ATP [cytosol] + 2 H2O [cytosol] + 3 L-metanephrine [cytosol] => 2 ADP [cytosol] + 2 H+ [cytosol] + 3 L-metanephrine [extracellular] + 2 Pi [cytosol]

3237. Transport of Metanephrine
   L-metanephrine [extracellular] <=> L-metanephrine [cytosol]
   Evidence: PMID 24870542

3238. Metanephrine Secretion via Secretory Vesicle (ATP Driven), EC 1.1.1.37
   ATP [cytosol] + H2O [cytosol] + L-metanephrine [cytosol] => ADP [cytosol] + H+ [cytosol] + L-metanephrine [extracellular] + Pi [cytosol]

3239. MAR08923
   ATP [cytosol] + H2O [cytosol] + phylloquinone [extracellular] => ADP [cytosol] + H+ [cytosol] + phylloquinone [cytosol] + Pi [cytosol]

3240. Transport of Vitamin K into Lymph
   phylloquinone [cytosol] => phylloquinone [extracellular]
   Evidence: PMID 18841274

3241. MAR08939, EC 6.2.1.-
   Na+ [extracellular] + palmitate [extracellular] => Na+ [cytosol] + palmitate [cytosol]
   Genes: V3C99_008969

3242. MAR08940, EC 6.2.1.-
   Na+ [extracellular] + oleate [extracellular] => Na+ [cytosol] + oleate [cytosol]
   Genes: V3C99_008969

3243. MAR08941, EC 6.2.1.-
   Na+ [extracellular] + stearate [extracellular] => Na+ [cytosol] + stearate [cytosol]
   Genes: V3C99_008969

3244. MAR08942, EC 6.2.1.-
   eicosanoate [extracellular] + Na+ [extracellular] => eicosanoate [cytosol] + Na+ [cytosol]
   Genes: V3C99_008969

3245. MAR08943, EC 6.2.1.-
   arachidonate [extracellular] + Na+ [extracellular] => arachidonate [cytosol] + Na+ [cytosol]
   Genes: V3C99_008969

3246. MAR08945, EC 6.2.1.-
   DHA [extracellular] + Na+ [extracellular] => DHA [cytosol] + Na+ [cytosol]
   Genes: V3C99_008969

3247. MAR08946, EC 6.2.1.-
   lignocerate [extracellular] + Na+ [extracellular] => lignocerate [cytosol] + Na+ [cytosol]
   Genes: V3C99_008969

3248. MAR08947, EC 6.2.1.-
   Na+ [extracellular] + nervonic acid [extracellular] => Na+ [cytosol] + nervonic acid [cytosol]
   Genes: V3C99_008969

3249. MAR09178
   etiocholanolone [cytosol] <=> etiocholanolone [extracellular]

3250. MAR09180
   D-ornithine [cytosol] <=> D-ornithine [extracellular]

3251. Transport of Ornithine, Extracellular Space
   D-ornithine [cytosol] + H+ [extracellular] <=> D-ornithine [extracellular] + H+ [cytosol]
   Evidence: PMID 12807890

3252. MAR04743
   5-aminolevulinate [cytosol] <=> 5-aminolevulinate [mitochondria]

3253. MAR04926
   H+ [cytosol] + pyruvate [cytosol] => H+ [mitochondria] + pyruvate [mitochondria]
   Genes: V3C99_002491 and V3C99_006397
   Evidence: PMID 22628558, 27317664

3254. MAR05426
   acetoacetate [cytosol] + pyruvate [mitochondria] <=> acetoacetate [mitochondria] + pyruvate [cytosol]

3255. MAR03011
   ATP [cytosol] + H2O [cytosol] + palmitoyl-CoA [cytosol] => ADP [cytosol] + H+ [cytosol] + palmitoyl-CoA [peroxisome] + Pi [cytosol]
   Genes: V3C99_002769 or V3C99_006614 or V3C99_010006 or V3C99_010141 or V3C99_015025
   Evidence: PMID 18619829

3256. Fatty Acid Intracellular Transport
   palmitoyl-CoA [cytosol] <=> palmitoyl-CoA [peroxisome]

3257. MAR03013
   ATP [cytosol] + H2O [cytosol] + linoleoyl-CoA [cytosol] => ADP [cytosol] + H+ [cytosol] + linoleoyl-CoA [peroxisome] + Pi [cytosol]
   Genes: V3C99_002769 or V3C99_006614 or V3C99_010006 or V3C99_010141 or V3C99_015025
   Evidence: PMID 18619829

3258. MAR03014
   arachidonyl-CoA [cytosol] + ATP [cytosol] + H2O [cytosol] => ADP [cytosol] + arachidonyl-CoA [peroxisome] + H+ [cytosol] + Pi [cytosol]
   Genes: V3C99_002769 or V3C99_006614 or V3C99_010006 or V3C99_010141 or V3C99_015025
   Evidence: PMID 18619829

3259. Fatty Acid Intracellular Transport, EC 2.3.1.21
   arachidonyl-CoA [cytosol] <=> arachidonyl-CoA [peroxisome]

3260. MAR03019
   tetracosanoyl-CoA [cytosol] <=> tetracosanoyl-CoA [peroxisome]
   Genes: V3C99_010006

3261. MAR09179
   D-ornithine [cytosol] <=> D-ornithine [peroxisome]

3262. Transport of Ornithine, Peroxisomal
   D-ornithine [peroxisome] + H+ [cytosol] <=> D-ornithine [cytosol] + H+ [peroxisome]
   Evidence: PMID 12807890

3263. MAR05424
   N-acetylneuraminate [cytosol] <=> N-acetylneuraminate [nucleus]

3264. MAR07665
   biotin [cytosol] <=> biotin [nucleus]

3265. MAR01672
   7alpha-hydroxycholest-4-en-3-one [cytosol] <=> 7alpha-hydroxycholest-4-en-3-one [endoplasmic reticulum]
   Evidence: PMID 12543708

3266. Active Transport
   7alpha-hydroxycholest-4-en-3-one [endoplasmic reticulum] + ATP [endoplasmic reticulum] + H2O [endoplasmic reticulum] => 7alpha-hydroxycholest-4-en-3-one [cytosol] + ADP [endoplasmic reticulum] + H+ [endoplasmic reticulum] + Pi [endoplasmic reticulum]
   Evidence: PMID 12543708

3267. Transport of 7Alpha-Hydroxycholest-4-En-3-One, Active Transport
   7alpha-hydroxycholest-4-en-3-one [cytosol] + ATP [cytosol] + H2O [cytosol] => ADP [cytosol] + H+ [cytosol] + Pi [cytosol] + 7alpha-hydroxycholest-4-en-3-one [extracellular]
   Genes: V3C99_008832
   Evidence: PMID 19498215

3268. Transport of 7Alpha-Hydroxycholest-4-En-3-One, Sodium Symport
   7alpha-hydroxycholest-4-en-3-one [cytosol] + Na+ [cytosol] <=> Na+ [extracellular] + 7alpha-hydroxycholest-4-en-3-one [extracellular]
   Genes: V3C99_000669
   Evidence: PMID 19498215

3269. MAR09177
   etiocholanolone [cytosol] <=> etiocholanolone [endoplasmic reticulum]

3270. Transport of 3Alpha-Hydroxy-5Beta-Androstan-17-One, Endoplasmatic Reticulum
   ATP [cytosol] + etiocholanolone [endoplasmic reticulum] + H2O [cytosol] => ADP [cytosol] + etiocholanolone [cytosol] + H+ [cytosol] + Pi [cytosol]
   Evidence: PMID 15290871

3271. Transport of 3Alpha-Hydroxy-5Beta-Androstan-17-One, Extracellular
   ATP [cytosol] + etiocholanolone [cytosol] + H2O [cytosol] => ADP [cytosol] + etiocholanolone [extracellular] + H+ [cytosol] + Pi [cytosol]
   Genes: V3C99_006669
   Evidence: PMID 15290871

3272. Fatty Acid Intracellular Transport
   eicosanoyl-CoA [cytosol] <=> eicosanoyl-CoA [peroxisome]

3273. Biotin Uptake (Antiport)
   biotin [extracellular] + H+ [cytosol] => biotin [cytosol] + H+ [extracellular]
   Genes: V3C99_018879
   Evidence: PMID 14770311, 15623830

3274. Release of Biotin Across the Basolatral Membrane
   biotin [cytosol] => biotin [extracellular]
   Evidence: PMID 1953660, 21749321
   Note: https://doi.org/10.1258/000456306775141713 chapter 16, page 339-340

3275. Fatty Acid Intracellular Transport
   oleoyl-CoA [cytosol] <=> oleoyl-CoA [peroxisome]

3276. Transport of Pristanoyl Coenzyme A, Peroxisomal
   Pristanoyl Coenzyme A [peroxisome] <=> Pristanoyl Coenzyme A [cytosol]

3277. Transport of Pristanoylcoa from Cytosol to Peroxisomes.
   ATP [cytosol] + H2O [cytosol] + Pristanoyl Coenzyme A [cytosol] => ADP [cytosol] + H+ [cytosol] + Pi [cytosol] + Pristanoyl Coenzyme A [peroxisome]
   Genes: V3C99_011624
   Evidence: PMID 11356164

3278. Fatty Acid Intracellular Transport, EC 2.4.99.7
   stearoyl-CoA [cytosol] <=> stearoyl-CoA [peroxisome]

3279. Transport Reaction, EC 2.3.1.15
   linoleoyl-CoA [cytosol] <=> linoleoyl-CoA [endoplasmic reticulum]
   Evidence: PMID 17466261

3280. Postulated Transport Reaction, EC 2.3.1.86
   oleoyl-CoA [cytosol] <=> oleoyl-CoA [mitochondria]

3281. Transport of Lignocericyl Coenzyme A from Cytosol to Peroxisome.
   ATP [cytosol] + H2O [cytosol] + tetracosanoyl-CoA [cytosol] => ADP [cytosol] + H+ [cytosol] + Pi [cytosol] + tetracosanoyl-CoA [peroxisome]
   Genes: V3C99_010006
   Evidence: PMID 17039367, 11248239, 18854420

3282. Transport of Stearoyl Coenzyme A from Cytosol to Peroxisomes
   ATP [cytosol] + H2O [cytosol] + stearoyl-CoA [cytosol] => ADP [cytosol] + H+ [cytosol] + Pi [cytosol] + stearoyl-CoA [peroxisome]
   Genes: V3C99_010006
   Evidence: PMID 10856709, 9063439, 11257506

3283. Transport of Glycylproline by the Apical Pept1 Amino Acid Transporters
   H+ [extracellular] + Glycylproline [extracellular] => H+ [cytosol] + Glycylproline [cytosol]
   Genes: V3C99_005060
   Evidence: PMID 7858848, 14965252, 14977407, 10330047

3284. Transport of Glycylproline
   Glycylproline [cytosol] <=> Glycylproline [extracellular]
   Evidence: PMID 24870542

3285. Transport of Leucylleucine by the Apical Pept1 Amino Acid Transporters
   H+ [extracellular] + Leucylleucine [extracellular] => H+ [cytosol] + Leucylleucine [cytosol]
   Genes: V3C99_005060
   Evidence: PMID 7858848, 14965252, 14977407, 10330047

3286. Transport of Leucylleucine, Reversible
   Leucylleucine [cytosol] <=> Leucylleucine [extracellular]
   Evidence: PMID 24870542

3287. Uptake of Linoleic Acid
   ATP [cytosol] + CoA [cytosol] + linoleate [extracellular] => AMP [cytosol] + linoleoyl-CoA [cytosol] + PPi [cytosol]
   Genes: V3C99_008969
   Evidence: PMID 10518211, 20086080, 12856180, 26635907

3288. Uptake of Octadecenoate
   ATP [cytosol] + CoA [cytosol] + oleate [extracellular] => AMP [cytosol] + oleoyl-CoA [cytosol] + PPi [cytosol]
   Genes: V3C99_008969
   Evidence: PMID 10518211, 20086080, 12856180, 26635907

3289. Transport of Hexadecanoate
   ATP [cytosol] + CoA [cytosol] + palmitate [extracellular] => AMP [cytosol] + palmitoyl-CoA [cytosol] + PPi [cytosol]
   Genes: V3C99_008969
   Evidence: PMID 10518211, 20086080, 12856180, 26635907

3290. Transport of Prolylglycine by the Apical Pept1 Amino Acid Transporters
   H+ [extracellular] + L-Prolinylglycine [extracellular] => H+ [cytosol] + L-Prolinylglycine [cytosol]
   Genes: V3C99_005060
   Evidence: PMID 7858848, 14965252, 14977407, 10330047

3291. Transport of Prolylglycine
   L-Prolinylglycine [cytosol] <=> L-Prolinylglycine [extracellular]
   Evidence: PMID 24870542

3292. Uptake of Arachidate
   ATP [cytosol] + CoA [cytosol] + eicosanoate [extracellular] => AMP [cytosol] + eicosanoyl-CoA [cytosol] + PPi [cytosol]
   Evidence: PMID 10518211, 20086080, 12856180, 26635907

3293. Uptake of Octadecanoate (N-C18:0)
   ATP [cytosol] + CoA [cytosol] + stearate [extracellular] => AMP [cytosol] + PPi [cytosol] + stearoyl-CoA [cytosol]
   Evidence: PMID 10518211, 20086080, 12856180, 26635907

3294. Uptake of Hexadecanoate
   ATP [cytosol] + CoA [cytosol] + myristic acid [extracellular] => AMP [cytosol] + myristoyl-CoA [cytosol] + PPi [cytosol]
   Evidence: PMID 10518211, 20086080, 12856180, 26635907

3295. Arachidonate (N-C18:1) Transport by FATP
   arachidonate [extracellular] + ATP [cytosol] + CoA [cytosol] => AMP [cytosol] + arachidonyl-CoA [cytosol] + PPi [cytosol]
   Genes: V3C99_008969

3296. Lignocerate Transport by FATP
   ATP [cytosol] + CoA [cytosol] + lignocerate [extracellular] => AMP [cytosol] + PPi [cytosol] + tetracosanoyl-CoA [cytosol]
   Genes: V3C99_008969

3297. Transport of Tetradecanoyl Carnitine, Sodium Symport, EC 3.1.1.4
   Na+ [cytosol] + tetradecenoylcarnitine(5) [cytosol] <=> Na+ [extracellular] + tetradecenoylcarnitine(5) [extracellular]

3298. Transport of Tetradecanoyl Carnitine
   tetradecenoylcarnitine(5) [extracellular] <=> tetradecenoylcarnitine(5) [cytosol]
   Evidence: PMID 19720082

3299. Transport of 12-Hydroperoxyeicosa-5, 8, 10, 14-Tetraenoate, by FATP, EC 3.1.1.4
   12(S)-HPETE [cytosol] + ATP [cytosol] + H2O [cytosol] => 12(S)-HPETE [extracellular] + ADP [cytosol] + H+ [cytosol] + Pi [cytosol]
   Evidence: PMID 9831619, 5555776, 23104810

3300. Transport of 12-Hydroperoxyeicosa-5, 8, 10, 14-Tetraenoate, by Diffusion
   12(S)-HPETE [extracellular] => 12(S)-HPETE [cytosol]
   Evidence: PMID 17494091, 17164132, 8593700

3301. Transport of 15(S)-HPETE, Active Transport, EC 3.1.1.4
   15(S)-HPETE [cytosol] + ATP [cytosol] + H2O [cytosol] => ADP [cytosol] + H+ [cytosol] + Pi [cytosol] + 15(S)-HPETE [extracellular]
   Evidence: PMID 23104810